LRRC4C: predicted functional interactions
Reactome functional interaction network. Organism: Homo sapiens.

- LRRC4C has a predicted functional interaction (classifier score) with LRRC4 (0.92).